Various types of N-glycan biosynthesis - Linepithema humile (Argentine ant)
KEGG pathway lhu00513
Organism: Linepithema humile (Argentine ant) (Eukaryotes > Animals > Insects > Hymenoptera)
Derived from the reference map by orthology, which does not show that the pathway is active here.
Class: Metabolism > Glycan biosynthesis and metabolism

[Reactions]
- (Glc)3 (GlcNAc)2 (Man)9 (PP-Dol)1 + Protein asparagine => Dolichyl diphosphate + (Glc)3 (GlcNAc)2 (Man)9 (Asn)1. Protein asparagine + G00008 <=> Dolichyl diphosphate + G00009 (R05976, EC 2.4.99.18). Catalysed by dolichyl-diphosphooligosaccharide---protein glycosyltransferase subunit 4: 105680034; dolichyl-diphosphooligosaccharide---protein glycosyltransferase: Stt3A (105674120), Stt3B (105679579); dolichyl-diphosphooligosaccharide---protein glycosyltransferase subunit 1 (ribophorin I): Rpn1 (105670163); dolichyl-diphosphooligosaccharide---protein glycosyltransferase subunit 2 (ribophorin II): OstDelta (105677270); dolichyl-diphosphooligosaccharide---protein glycosyltransferase subunit DAD1/OST2: Dad1 (105676272); dolichyl-diphosphooligosaccharide---protein glycosyltransferase subunit DDOST/WBP1: Ost48 (105674361); dolichyl-diphosphooligosaccharide---protein glycosyltransferase subunit MAGT1/TUSC3: Ostgamma (105676051); oligosaccharyltransferase complex subunit OSTC: 105671289; transmembrane protein 258: kud (105672051); dolichyl-diphosphooligosaccharide--protein glycosyltransferase subunit KCP2: 105675997.
- (GlcNAc)2 (Man)9 (Asn)1 => (GlcNAc)2 (Man)8 (Asn)1. H2O + G00011 <=> D-Mannose + G10694 (R06722, EC 3.2.1.209). Catalysed by endoplasmic reticulum Man9GlcNAc2 1,2-alpha-mannosidase: alpha-Man-Ib (105669682).
- (GlcNAc)2 (Man)8 (Asn)1 => (GlcNAc)2 (Man)5 (Asn)1. G10694 + 3 H2O <=> G00012 + 3 D-Mannose (R12479, EC 3.2.1.113). Catalysed by mannosyl-oligosaccharide alpha-1,2-mannosidase: alpha-Man-Ia (105669398).
- (GlcNAc)2 (Man)5 (Asn)1 => (GlcNAc)3 (Man)5 (Asn)1. UDP-N-acetyl-D-glucosamine + G00012 <=> UDP + G00013 (R05983, EC 2.4.1.101). Catalysed by alpha-1,3-mannosyl-glycoprotein beta-1,2-N-acetylglucosaminyltransferase: Mgat1 (105669177).
- (GlcNAc)3 (Man)5 (Asn)1 => (GlcNAc)3 (Man)3 (Asn)1. G00013 + 2 H2O <=> G00014 + 2 alpha-D-Mannose (R05984, EC 3.2.1.114). Catalysed by alpha-mannosidase II: alpha-Man-IIa (105674564).
- (GlcNAc)3 (Man)3 (Asn)1 => (GlcNAc)4 (Man)3 (Asn)1. UDP-N-acetyl-D-glucosamine + G00014 <=> UDP + G00015 (R05985, EC 2.4.1.143). Catalysed by alpha-1,6-mannosyl-glycoprotein beta-1,2-N-acetylglucosaminyltransferase: Mgat2 (105674886).
- (GlcNAc)4 (Man)3 (Asn)1 => Core fucose. GDP-L-fucose + G00015 <=> GDP + Core fucose (R05988, EC 2.4.1.68). Catalysed by glycoprotein 6-alpha-L-fucosyltransferase: FucT6 (105678578).
- (GlcNAc)4 (Man)3 (Xyl)1 (Asn)1 => (GlcNAc)4 (LFuc)1 (Man)3 (Xyl)1 (Asn)1. GDP-L-fucose + G00179 <=> GDP + G13056 (R09318, EC 2.4.1.214). Catalysed by glycoprotein 3-alpha-L-fucosyltransferase: FucTA (105673879).
- (GlcNAc)3 (Man)3 (Asn)1 => (GlcNAc)3 (LFuc)1 (Man)3 (Asn)1. GDP-L-fucose + G00014 <=> GDP + G10770 (R09319, EC 2.4.1.68). Catalysed by glycoprotein 6-alpha-L-fucosyltransferase: FucT6.
- (Gal)1 (GlcNAc)3 (LFuc)1 (Man)3 (Asn)1 => (Gal)1 (GlcNAc)2 (LFuc)1 (Man)3 (Asn)1. G13057 + H2O <=> N-Acetyl-D-glucosamine + G13058 (R09323, EC 3.2.1.52). Catalysed by hexosaminidase: 105673255, 105676341.
- (Gal)1 (GlcNAc)2 (LFuc)1 (Man)3 (Asn)1 => (Gal)1 (GlcNAc)2 (LFuc)2 (Man)3 (Asn)1. GDP-L-fucose + G13058 <=> GDP + G13059 (R09324, EC 2.4.1.-). Catalysed by alpha-1,3-fucosyltransferase: FucTC (105669316).
- (GlcNAc)3 (LFuc)1 (Man)3 (Asn)1 => (GlcNAc)3 (LFuc)2 (Man)3. GDP-L-fucose + G10770 <=> GDP + G05477 (R11318, EC 2.4.1.214). Catalysed by glycoprotein 3-alpha-L-fucosyltransferase: FucTA.
- (GlcNAc)3 (LFuc)2 (Man)3 => (GlcNAc)2 (LFuc)2 (Man)3 (Asn)1. G05477 + H2O <=> G10920 + N-Acetyl-D-glucosamine (R11317, EC 3.2.1.52). Catalysed by beta-hexosaminidase Fdl: fdl (105674157).
- UDP-N-acetyl-D-glucosamine + N-Acetyl-D-glucosaminyldiphosphodolichol <=> UDP + N,N'-Chitobiosyldiphosphodolichol (R05970, EC 2.4.1.141). Catalysed by beta-1,4-N-acetylglucosaminyltransferase: Alg13 (105677572).
- GDP-D-mannose + N,N'-Chitobiosyldiphosphodolichol <=> GDP + G00003 (R05972, EC 2.4.1.142). Catalysed by beta-1,4-mannosyltransferase: 105671350.
- GDP-D-mannose + G00003 <=> GDP + G00004 (R05973, EC 2.4.1.132). Catalysed by alpha-1,3/alpha-1,6-mannosyltransferase: Alg2 (105679897).
- UDP-N-acetyl-D-glucosamine + G00015 <=> UDP + G00020 (R05987, EC 2.4.1.145). Catalysed by alpha-1,3-mannosylglycoprotein beta-1,4-N-acetylglucosaminyltransferase A/B: Mgat4a (105672071).
- G00005 + GDP-D-mannose <=> G10526 + GDP (R06127, EC 2.4.1.131). Catalysed by alpha-1,2-mannosyltransferase: Alg11 (105678417).
- G10526 + GDP-D-mannose <=> G00006 + GDP (R06128, EC 2.4.1.131). Catalysed by alpha-1,2-mannosyltransferase: Alg11.
- GDP-D-mannose + G00004 <=> GDP + G00005 (R06238, EC 2.4.1.257). Catalysed by alpha-1,3/alpha-1,6-mannosyltransferase: Alg2.
- Dolichyl phosphate D-mannose + G00006 <=> Dolichyl phosphate + G10595 (R06258, EC 2.4.1.258). Catalysed by alpha-1,3-mannosyltransferase: Alg3 (105668510).
- Dolichyl phosphate D-mannose + G10596 <=> Dolichyl phosphate + G10597 (R06260, EC 2.4.1.260). Catalysed by alpha-1,6-mannosyltransferase: Alg12 (105677564).
- Dolichyl phosphate D-mannose + G10597 <=> Dolichyl phosphate + G00007 (R06261, EC 2.4.1.261). Catalysed by alpha-1,2-mannosyltransferase: Alg9 (105677963).

[Interactions and regulation (reference wiring, genes placed by orthology)]
- alpha-Man-Ib is linked to alpha-Man-Ia (relation type not given).
- alpha-Man-Ia is linked to Mgat1 (relation type not given).
- Mgat1 is linked to alpha-Man-IIa (relation type not given).
- alpha-Man-IIa is linked to Mgat2 (relation type not given).
- FucTA is linked to Hexo1/105674105 [HEXA_B] (relation type not given).

[Other genes on the map]
- Hexo1 (105670933): chitooligosaccharidolytic beta-N-acetylglucosaminidase [K12373; EC 3.2.1.52]
- 105674105: beta-hexosaminidase subunit beta [K12373; EC 3.2.1.52]
- 105672371: carbohydrate sulfotransferase 14-like isoform X2 [K09673; EC 2.8.2.-]

[Modules complete in this genome]
- N-glycosylation by oligosaccharyltransferase (M00072)
